Glycolate biosynthesis in BD1-7 clade bacterium

Class: Organic acid metabolism. Proteins placed by automatic annotation (unreviewed entries).

Sub-pathway: glycolate from 2-phosphoglycolate
Step 1 of 1: phosphoglycolate phosphatase (EC 3.1.3.18). Genes: gph (OPDIPICF_03072, A0A5S9QY24)
  2-phosphoglycolate + H2O = glycolate + phosphate [RHEA:14369]
